Organism: Oryza sativa ssp. japonica
Source: MapMan bin assignment (PLAZA 5.0)

Biosynthesis (11):
LOC4347213, LOC4331756, LOC9272494, LOC4348937, LOC4343009, LOC9267647, LOC4346033, LOC4325988, LOC107275260, LOC4344594, LOC4331746

Export (1):
- LOC4341486 (ABC transporter G family member 26)

Exine formation (3):
- LOC4334634 (protein DEFECTIVE IN EXINE FORMATION 1)
- LOC4337923 (uncharacterized LOC4337923)
- LOC4350628 (uncharacterized LOC4350628)

MapMan bin: Cell wall organisation > sporopollenin
Identifier: 21.8
Parent bin: Cell wall organisation
Child terms with annotated genes: Cell wall organisation > sporopollenin > biosynthesis (11); Cell wall organisation > sporopollenin > export (1); Cell wall organisation > sporopollenin > exine wall formation (3)
